Pathway: Phosphonate and phosphinate metabolism - Ktedonobacteria bacterium brp13
KEGG pathway kbb00440
Organism: Ktedonobacteria bacterium brp13 (Prokaryotes > Bacteria > Chloroflexota > unclassified Ktedonobacteria)
Derived from the reference map by orthology, which does not show that the pathway is active here.
Class: Metabolism > Metabolism of other amino acids

Natural products containing carbon-phosphorous bonds, so-called C-P compounds, are derivatives of phosphonate and phosphinate with substitution of alkyl group for hydrogen of phosphorus-hydrogen bonds. C-P compounds have been found in many organisms, but only protists and bacteria, mostly Actinobacteria, have biosynthetic capacity. A common reaction in the biosynthetic pathway is C-P bond forming reaction from phosphoenolpyruvate (PEP) to phosphonopyruvate (PnPy) catalyzed by PEP phosphomutase. 2-Aminoethylphosphonate (AEP) is the most abundant C-P compound in the natural world. AEP derivatives include phosphonoprotein, phosphonoglycan, and phosphonolipid. Other known C-P compounds are bioactive substances used in medicine (antibiotics) and agriculture (herbicide) such as fosfomycin, FR-33289, rhizocticin, and bialaphos.

## Reactions
Methylphosphonate => alpha-D-Ribose 1-methylphosphonate 5-triphosphate. ATP + Methylphosphonate <=> alpha-D-Ribose 1-methylphosphonate 5-triphosphate + Adenine (R10185, EC 2.7.8.37). Catalysed by alpha-D-ribose 1-methylphosphonate 5-triphosphate synthase subunit PhnL: ccbrp13_02040; alpha-D-ribose 1-methylphosphonate 5-triphosphate synthase subunit PhnI: ccbrp13_02070; alpha-D-ribose 1-methylphosphonate 5-triphosphate synthase subunit PhnH: ccbrp13_02080; alpha-D-ribose 1-methylphosphonate 5-triphosphate synthase subunit PhnG: ccbrp13_02090.
alpha-D-Ribose 1-methylphosphonate 5-triphosphate => alpha-D-Ribose 1-methylphosphonate 5-phosphate. alpha-D-Ribose 1-methylphosphonate 5-triphosphate + H2O <=> alpha-D-Ribose 1-methylphosphonate 5-phosphate + Diphosphate (R10186, EC 3.6.1.63). Catalysed by alpha-D-ribose 1-methylphosphonate 5-triphosphate diphosphatase: phnM (ccbrp13_02010), ccbrp13_02030.
alpha-D-Ribose 1-methylphosphonate 5-phosphate => Methane + alpha-D-Ribose 1,2-cyclic phosphate 5-phosphate. alpha-D-Ribose 1-methylphosphonate 5-phosphate + S-Adenosyl-L-methionine + Reduced acceptor <=> alpha-D-Ribose 1,2-cyclic phosphate 5-phosphate + Methane + L-Methionine + 5'-Deoxyadenosine + Acceptor (R10204, EC 4.7.1.1). Catalysed by alpha-D-ribose 1-methylphosphonate 5-phosphate C-P lyase: ccbrp13_02060.
N-Monomethyl-2-aminoethylphosphonate => Phosphonoacetaldehyde. N-Monomethyl-2-aminoethylphosphonate + Oxygen + H2O <=> Phosphonoacetaldehyde + Methylamine + Hydrogen peroxide (R13384, EC 1.5.3.27). Catalysed by 2-(methylaminoethyl)phosphonate oxidase: ccbrp13_06790.
(1R)-(2-Amino-1-hydroxyethyl)phosphonate => Phosphonoacetaldehyde. (1R)-(2-Amino-1-hydroxyethyl)phosphonate <=> Phosphonoacetaldehyde + Ammonia (R13195, EC 4.3.1.33). Catalysed by (R)-1-hydroxy-2-aminoethylphosphonate ammonia-lyase: ccbrp13_02020.
2-Aminoethylphosphonate => Phosphonoacetaldehyde. 2-Aminoethylphosphonate + Oxygen + H2O <=> Phosphonoacetaldehyde + Ammonia + Hydrogen peroxide (R13389, EC 1.5.3.27). Catalysed by 2-(methylaminoethyl)phosphonate oxidase: ccbrp13_06790.
